Transport, extracellular in Brevibacillus thermoruber 423
Subsystem of EMBL GEMs Brevibacillus thermoruber 423, a genome-scale metabolic model of Brevibacillus thermoruber 423. It holds 40 reactions and 37 genes.
The model file names no subsystems; reactions are grouped by the subsystem or pathway that their identifiers have in BiGG, VMH, KEGG or MetaCyc, so a group may be only a fragment of its pathway.

- 4-Aminobutanoate [extracellular space] + H+ [extracellular space] <-> 4-Aminobutanoate [cytosol] + H+ [cytosol]. 4 aminobutyrate reversible transport in via proton symport, encoded by WP_029097578.1.
- Acetoacetate [extracellular space] + H+ [extracellular space] <-> Acetoacetate [cytosol] + H+ [cytosol]. Acetoacetate transport via proton symport, encoded by WP_029100705.1.
- Acetaldehyde [extracellular space] <-> Acetaldehyde [cytosol]. Acetaldehyde reversible transport, spontaneous (no gene).
- L-Alanine [extracellular space] + H+ [extracellular space] <-> L-Alanine [cytosol] + H+ [cytosol]. L alanine reversible transport via proton symport, encoded by WP_029097564.1 or WP_029100482.1 or WP_035290521.1.
- L-Alanine [extracellular space] + Sodium [extracellular space] -> L-Alanine [cytosol] + Sodium [cytosol]. Alanine-Sodium symporter, encoded by WP_029097564.1.
- D Arabinose [extracellular space] <-> D Arabinose [cytosol]. D arabinose reversible transport, no gene assigned.
- L-Arginine [extracellular space] + H+ [extracellular space] -> L-Arginine [cytosol] + H+ [cytosol]. L arganine reversible transport via proton symport, encoded by WP_029098243.1 or WP_029099375.1 or WP_051188182.1.
- Butyrate (n-C4:0) [extracellular space] + H+ [extracellular space] <-> Butyrate (n-C4:0) [cytosol] + H+ [cytosol]. Butyrate transport via proton symport, reversible, encoded by WP_029100705.1.
- Benzoate [extracellular space] <-> Benzoate [cytosol]. Benzoate transport (diffusion), spontaneous (no gene).
- 1,5-Diaminopentane [cytosol] + H+ [extracellular space] + L-Lysine [extracellular space] -> H+ [cytosol] + L-Lysine [cytosol] + 1,5-Diaminopentane [extracellular space]. Lysine/Cadaverine antiporter, no gene assigned.
- Choline [extracellular space] + H+ [extracellular space] <-> Choline [cytosol] + H+ [cytosol]. Choline transport via proton symport, no gene assigned.
- CO2 [extracellular space] <-> CO2 [cytosol]. CO2 transporter via diffusion, spontaneous (no gene).
- Deoxycytidine [extracellular space] + H+ [extracellular space] -> Deoxycytidine [cytosol] + H+ [cytosol]. Deoxycytidine transport in via proton symport, encoded by WP_029097375.1.
- ATP [cytosol] + H2O [cytosol] + Deoxyribose [extracellular space] -> ADP [cytosol] + H+ [cytosol] + Phosphate [cytosol] + Deoxyribose [cytosol]. Deoxyribose transport via ABC system, encoded by WP_029098523.1 and WP_029098524.1 and WP_029098526.1 and WP_035289058.1.
- D-Glyceraldehyde [extracellular space] <-> D-Glyceraldehyde [cytosol]. Glyceraldehyde facilitated diffusion, encoded by WP_029098424.1.
- Glycolate [extracellular space] + H+ [extracellular space] <-> Glycolate [cytosol] + H+ [cytosol]. Glycolate transport via proton symport, reversible, encoded by WP_029098827.1.
- Glycerol [cytosol] <-> Glycerol [extracellular space]. Glycerol transport via channel, encoded by WP_029098424.1 or WP_029100028.1.
- Glycine [extracellular space] + H+ [extracellular space] <-> Glycine [cytosol] + H+ [cytosol]. Glycine reversible transport via proton symport, encoded by WP_029097564.1 or WP_029099205.1.
- Reduced glutathione [extracellular space] -> Reduced glutathione [cytosol]. Glutathione transport, no gene assigned.
- Guanine [extracellular space] + H+ [extracellular space] -> Guanine [cytosol] + H+ [cytosol]. Guanine reversible transport via proton symport, encoded by WP_029098066.1 or WP_029100877.1.
- H2O [extracellular space] <-> H2O [cytosol]. H2O transport via diffusion, spontaneous (no gene).
- Hydrogen sulfide [extracellular space] <-> Hydrogen sulfide [cytosol]. H2St, spontaneous (no gene).
- H+ [extracellular space] + Hypoxanthine [extracellular space] -> H+ [cytosol] + Hypoxanthine [cytosol]. Hypoxanthine reversible transport via proton symport, encoded by WP_029098066.1 or WP_029100877.1.
- H+ [extracellular space] + L-Idonate [extracellular space] <-> H+ [cytosol] + L-Idonate [cytosol]. L-idonate transport via proton symport, reversible (EC 3.6.3), encoded by WP_029100768.1.
- H+ [extracellular space] + Potassium [extracellular space] -> H+ [cytosol] + Potassium [cytosol]. Potassium reversible transport  via proton symport, encoded by WP_029097636.1 or WP_029099263.1 or (WP_029097636.1 and WP_029100064.1).
- H+ [extracellular space] + L-Lactate [extracellular space] <-> H+ [cytosol] + L-Lactate [cytosol]. L lactate reversible transport via proton symport, encoded by WP_029098827.1.
- H+ [extracellular space] + L-Lysine [extracellular space] -> H+ [cytosol] + L-Lysine [cytosol]. L lysine reversible transport via proton symport, encoded by WP_029097915.1.
- Sodium [cytosol] + H+ [extracellular space] -> H+ [cytosol] + Sodium [extracellular space]. Sodium proton antiporter  HNA is 11, encoded by WP_029097381.1 or WP_029097488.1 or WP_029097768.1.
- Ammonium [extracellular space] <-> Ammonium [cytosol]. Ammonia reversible transport, encoded by WP_029100682.1 (can also be spontaneous).
- Nitric oxide [extracellular space] <-> Nitric oxide [cytosol]. NO transport (diffusion), no gene assigned.
- O2 [extracellular space] <-> O2 [cytosol]. O2 transport  diffusion, spontaneous (no gene).
- H+ [extracellular space] + Phosphate [extracellular space] <-> H+ [cytosol] + Phosphate [cytosol]. Phosphate reversible transport via symport, encoded by WP_029100123.1.
- H+ [extracellular space] + (R)-Pantothenate [extracellular space] <-> H+ [cytosol] + (R)-Pantothenate [cytosol]. Pantothenate reversible transport via proton symport, encoded by WP_029099313.1.
- H+ [extracellular space] + L-Proline [extracellular space] <-> H+ [cytosol] + L-Proline [cytosol]. L proline reversible transport via proton symport, encoded by WP_029097788.1 or WP_029098570.1 or WP_029098927.1 or WP_029100737.1.
- Ornithine [cytosol] + Putrescine [extracellular space] <-> Putrescine [cytosol] + Ornithine [extracellular space]. Putrescine/ornithine antiporter, encoded by WP_029100036.1.
- Spermidine [cytosol] + H+ [extracellular space] -> H+ [cytosol] + Spermidine [extracellular space]. Spermidine transport out via proton antiport, encoded by WP_029098625.1.
- H+ [extracellular space] + Succinate [extracellular space] <-> H+ [cytosol] + Succinate [cytosol]. Succinate transport via proton symport, encoded by WP_029097817.1.
- H+ [extracellular space] + Thiamin [extracellular space] -> H+ [cytosol] + Thiamin [cytosol]. Thiamine transport in via proton symport, no gene assigned.
- Urea [extracellular space] <-> Urea [cytosol]. Urea transport via facilitate diffusion, encoded by WP_029098424.1.
- H+ [extracellular space] + Uridine [extracellular space] -> H+ [cytosol] + Uridine [cytosol]. Uridine transport in via proton symport, encoded by WP_029097375.1.

Genes: WP_029097578.1, WP_029100705.1, WP_029097564.1, WP_029100482.1, WP_035290521.1, WP_029098243.1, WP_029099375.1, WP_051188182.1, WP_029097375.1, WP_029098523.1, WP_029098524.1, WP_029098526.1, WP_035289058.1, WP_029098424.1, WP_029098827.1, WP_029100028.1, WP_029099205.1, WP_029098066.1, WP_029100877.1, WP_029100768.1, WP_029097636.1, WP_029099263.1, WP_029100064.1, WP_029097915.1, WP_029097381.1, WP_029097488.1, WP_029097768.1, WP_029100682.1, WP_029100123.1, WP_029099313.1, WP_029097788.1, WP_029098570.1, WP_029098927.1, WP_029100737.1, WP_029100036.1, WP_029098625.1, WP_029097817.1